MapMan bin: Coenzyme metabolism > tetrapyrrol biosynthesis > heme biosynthesis and modification > ferrochelatase
Species: Vanilla planifolia
Database: MapMan bin assignment (PLAZA 5.0)
Identifier: 7.12.5.1
Parent bin: Coenzyme metabolism > tetrapyrrol biosynthesis > heme biosynthesis and modification

Genes assigned to this bin (2):
- HPP92_004645
- HPP92_012200
